Transport, extracellular in Janibacter melonis CD11 4
Subsystem of EMBL GEMs Janibacter melonis CD11 4, a genome-scale metabolic model of Janibacter melonis CD11 4. It holds 34 reactions and 21 genes.
The model file names no subsystems; reactions are grouped by the subsystem or pathway that their identifiers have in BiGG, VMH, KEGG or MetaCyc, so a group may be only a fragment of its pathway.

reaction | equation | compartment | EC | gene rule | PMID
ACALDt: Acetaldehyde reversible transport | Acetaldehyde [extracellular space] <=> Acetaldehyde [cytosol] | several | - | none (spontaneous) | -
ALAt4: Alanine-Sodium symporter | L-Alanine [extracellular space] + Sodium [extracellular space] => L-Alanine [cytosol] + Sodium [cytosol] | several | - | WP_068270751.1 | -
ARAB_Dt: D arabinose reversible transport | D Arabinose [extracellular space] <=> D Arabinose [cytosol] | several | - | - | -
ARGt2r: L arganine reversible transport via proton symport | L-Arginine [extracellular space] + H+ [extracellular space] => L-Arginine [cytosol] + H+ [cytosol] | several | - | WP_068275363.1 | -
ARGt5r: ARGtiDF | L-Arginine [extracellular space] <=> L-Arginine [cytosol] | several | - | WP_068273714.1 | -
BZt: Benzoate transport (diffusion) | Benzoate [extracellular space] <=> Benzoate [cytosol] | several | - | none (spontaneous) | -
CADVt: Lysine/Cadaverine antiporter | 1,5-Diaminopentane [cytosol] + H+ [extracellular space] + L-Lysine [extracellular space] => H+ [cytosol] + L-Lysine [cytosol] + 1,5-Diaminopentane [extracellular space] | several | - | - | -
LYSt5r: LYStiDF | L-Lysine [extracellular space] <=> L-Lysine [cytosol] | several | - | WP_068273714.1 | -
CO2t: CO2 transporter via diffusion | CO2 [extracellular space] <=> CO2 [cytosol] | several | - | none (spontaneous) | -
DADNt2: Deoxyadenosine transport in via proton symport | Deoxyadenosine [extracellular space] + H+ [extracellular space] => Deoxyadenosine [cytosol] + H+ [cytosol] | several | - | WP_068274190.1 | -
D_LACt2: D lactate transport via proton symport | H+ [extracellular space] + D-Lactate [extracellular space] <=> H+ [cytosol] + D-Lactate [cytosol] | several | - | WP_068269994.1 | -
GLCt2: D-glucose transport in via proton symport | D-Glucose [extracellular space] + H+ [extracellular space] => D-Glucose [cytosol] + H+ [cytosol] | several | - | WP_068270092.1 | -
GLYCLTt2r: Glycolate transport via proton symport, reversible | Glycolate [extracellular space] + H+ [extracellular space] <=> Glycolate [cytosol] + H+ [cytosol] | several | - | WP_068269994.1 | -
GSNt2: Guanosine transport in via proton symport | Guanosine [extracellular space] + H+ [extracellular space] => Guanosine [cytosol] + H+ [cytosol] | several | - | WP_068274190.1 | -
GUAt2r: Guanine reversible transport via proton symport | Guanine [extracellular space] + H+ [extracellular space] => Guanine [cytosol] + H+ [cytosol] | several | - | WP_068269673.1 | -
H2Ot: H2O transport via diffusion | H2O [extracellular space] <=> H2O [cytosol] | several | - | none (spontaneous) | -
H2St | Hydrogen sulfide [extracellular space] <=> Hydrogen sulfide [cytosol] | several | - | none (spontaneous) | -
HXANt2r: Hypoxanthine reversible transport via proton symport | H+ [extracellular space] + Hypoxanthine [extracellular space] => H+ [cytosol] + Hypoxanthine [cytosol] | several | - | WP_068269673.1 | -
IDONt2r: L-idonate transport via proton symport, reversible | H+ [extracellular space] + L-Idonate [extracellular space] <=> H+ [cytosol] + L-Idonate [cytosol] | several | 3.6.3 | WP_068276804.1 | -
Kt2r: Potassium reversible transport  via proton symport | H+ [extracellular space] + Potassium [extracellular space] => H+ [cytosol] + Potassium [cytosol] | several | - | EEW87_RS15850 [WP_068273113_1] or WP_068275737.1 | -
LCTSt: Lactose transport via proton symport | H+ [extracellular space] + Lactose [extracellular space] <=> H+ [cytosol] + Lactose [cytosol] | several | - | - | -
L_LACt2r: L lactate reversible transport via proton symport | H+ [extracellular space] + L-Lactate [extracellular space] <=> H+ [cytosol] + L-Lactate [cytosol] | several | - | WP_068269994.1 | -
NAt3_1: Sodium proton antiporter  HNA is 11 | Sodium [cytosol] + H+ [extracellular space] => H+ [cytosol] + Sodium [extracellular space] | several | - | WP_068273633.1 or WP_068273635.1 or WP_068274303.1 or WP_068275433.1 | -
NH4t: Ammonia reversible transport | Ammonium [extracellular space] <=> Ammonium [cytosol] | several | - | WP_068274610.1 (can also be spontaneous) | -
O2t: O2 transport  diffusion | O2 [extracellular space] <=> O2 [cytosol] | several | - | none (spontaneous) | -
ORNt: Ornithine transport via diffusion | Ornithine [extracellular space] <=> Ornithine [cytosol] | several | - | WP_068273714.1 | -
PIt2r: Phosphate reversible transport via symport | H+ [extracellular space] + Phosphate [extracellular space] <=> H+ [cytosol] + Phosphate [cytosol] | several | - | EEW87_RS10050 [WP_068269976_1] or WP_068275668.1 | -
PNTOt2: Pantothenate reversible transport via proton symport | H+ [extracellular space] + (R)-Pantothenate [extracellular space] <=> H+ [cytosol] + (R)-Pantothenate [cytosol] | several | - | WP_083968498.1 | -
PROt2r: L proline reversible transport via proton symport | H+ [extracellular space] + L-Proline [extracellular space] <=> H+ [cytosol] + L-Proline [cytosol] | several | - | WP_068270185.1 or WP_068270996.1 | -
PROt4: Na+/Proline-L symporter | Sodium [extracellular space] + L-Proline [extracellular space] => Sodium [cytosol] + L-Proline [cytosol] | several | - | WP_068270185.1 | -
PYDXNtr: Pyridoxine transport via diffusion | Pyridoxine [extracellular space] <=> Pyridoxine [cytosol] | several | - | - | -
SPMDt3: Spermidine transport out via proton antiport | Spermidine [cytosol] + H+ [extracellular space] => H+ [cytosol] + Spermidine [extracellular space] | several | - | WP_068271819.1 | -
THMt2: Thiamine transport in via proton symport | H+ [extracellular space] + Thiamin [extracellular space] => H+ [cytosol] + Thiamin [cytosol] | several | - | - | -
XTSNt2: Xanthosine transport in via proton symport | H+ [extracellular space] + Xanthosine [extracellular space] <=> H+ [cytosol] + Xanthosine [cytosol] | several | - | WP_068274190.1 | -